Responses to stimuli: biotic stimuli and stresses

Organism: Actinidia chinensis
Source: Plant Reactome R-ACH-9612650; GO: response to stimulus (GO:0050896)

Inferred computationally, by protein orthology, from the curated rice pathway; names of forms and residue numbers follow that pathway's proteins.

Sub-pathways:
- Recognition of fungal and bacterial pathogens and immunity response

Participating genes (sub-pathways included) (16): CEY00_Acc00634, CEY00_Acc04336, CEY00_Acc09902, CEY00_Acc13633, CEY00_Acc14866, CEY00_Acc19243, CEY00_Acc20542, CEY00_Acc22834, CEY00_Acc23255, CEY00_Acc24876, CEY00_Acc25876, CEY00_Acc26047, CEY00_Acc27256, CEY00_Acc30330, CEY00_Acc32400, CEY00_Acc33148